MapMan bin: Protein modification > cysteine disulfide formation > endoplasmic reticulum > protein disulfide isomerase (PDI-B)
Species: Lotus japonicus
Database: MapMan bin assignment (MapMan store resource 543)
Identifier: 18.12.1.3
Parent bin: Protein modification > cysteine disulfide formation > endoplasmic reticulum

Genes assigned to this bin (1):
- lotjagi5g1v0280900
